L-threonine degradation via oxydo-reductase pathway in Arthrobacter wenxiniae

Class: Amino-acid degradation. Proteins placed by automatic annotation (unreviewed entries).

Sub-pathway: glycine from L-threonine
Step 2 of 2: glycine C-acetyltransferase (EC 2.3.1.29). Genes: kbl (G6034_06985, A0A7Y7LY79)
  glycine + acetyl-CoA = (2S)-2-amino-3-oxobutanoate + CoA [RHEA:20736]
